2025884.3 (emmamglass/ProbioticsAndWomensHealth), a genome-scale metabolic model of Aggregatibacter kilianii: subsystems with one or two reactions
The model file names no subsystems; reactions are grouped by the subsystem or pathway that their identifiers have in BiGG, VMH, KEGG or MetaCyc, so a group may be only a fragment of its pathway.
Gene identifiers with a prefix, such as parr:EOJ32_14045, appear to be sequence matches in KEGG and can belong to other species.

1. Phosphoenolpyruvate:glycerone phosphotransferase, EC 2.7.1.121
   Phosphoenolpyruvate + Glycerone → Pyruvate + Glycerone-phosphate  (cytosol)
   Genes: parr:EOJ32_14045 or cub:BJK06_17685
Subsystem: glycerol degradation V

1. Estrone 3-sulfate sulfohydrolase, EC 3.1.6.1, 3.1.6.2
   Estrone 3-sulfate + H2O → Estrone + Sulfate + H+  (cytosol)
   Genes: hrr:HZS55_14625 or vir:X953_15095
Subsystem: Steroid hormone biosynthesis

1. Itaconate--CoA ligase (ADP-forming), EC 6.2.1.5
   Itaconate + ATP + CoA ⇌ Itaconyl-CoA + ADP + Phosphate  (cytosol)
   Genes: aaz:ADJ80_06750 or aaz:ADJ80_06755
Subsystem: C5-Branched dibasic acid metabolism

1. ATP:molybdopterin adenylyltransferase, EC 2.7.7.75
   Molybdopterin + ATP ⇌ 5'-O-{[({[(5aR,8R,9aR)-2-amino-4-oxo-6-sulfanyl-7-sulfido-3,5,5a,8,9a,10-hexahydro-4H-pyrano[3,2-g]pteridin-8-yl]methoxy}phosphinato)oxy]phosphinato}adenosine + PPi  (cytosol)
   Genes: rpne:NCTC8284_03738 or aap:NT05HA_1542
2. Adenylyl-Molybdopterin:Molybdate Molybdate Transferase (Amp-Forming), EC 2.10.1.1
   Molybdate + 5'-O-{[({[(5aR,8R,9aR)-2-amino-4-oxo-6-sulfanyl-7-sulfido-3,5,5a,8,9a,10-hexahydro-4H-pyrano[3,2-g]pteridin-8-yl]methoxy}phosphinato)oxy]phosphinato}adenosine + H+ ⇌ Mo-molybdopterin + H2O + AMP  (cytosol)
   Genes: aaz:ADJ80_08635 or lxl:KDY119_02433 or aai:AARI_04680 or asr:WL1483_2535 or mnr:ACZ75_25005 or iva:Isova_2221
Subsystem: molybdenum cofactor biosynthesis

1. O3-Acetyl-L-serine acetate-lyase (adding hydrogen sulfide), EC 2.5.1.47
   Selenide + O-Acetyl-L-serine ⇌ Selenocysteine + Acetate  (cytosol)
   Genes: pfla:Pflav_073950 or aap:NT05HA_2334
Subsystem: superpathway of seleno-compound metabolism

1. ALAR, EC 5.1.1.1
   L-Alanine ⇌ D-Alanine  (cytosol)
   Genes: aap:NT05HA_0681
2. ALAALAr, EC 6.3.2.4
   ATP + 2 D-Alanine → ADP + Phosphate + H+ + Ala-Ala  (cytosol)
   Genes: gme:Gmet_0415 or aap:NT05HA_0220
Subsystem: D-Alanine metabolism

1. RXN-8889, EC 2.8.3.-
   4-Hydroxybutanoate + Acetyl-CoA ⇌ 4-Hydroxybutyryl-CoA + Acetate  (cytosol)
   Genes: arf:AR1Y2_2846
2. butanal dehydrogenase, EC 1.2.1.10, 1.2.1.57, 1.2.1.87
   Butanal + NAD + CoA ⇌ Butyryl-CoA + NADH + H+  (cytosol)
   Genes: aaz:ADJ80_10465
Subsystem: Butanoate metabolism

1. Alcohol:Nad+ Oxidoreductase, EC 1.1.1.1
   (2-Naphthyl)methanol + NAD ⇌ 2-Naphthaldehyde + NADH + H+  (cytosol)
   Genes: aaz:ADJ80_10465 or ret:RHE_PF00203
2. 1-Hydroxymethylnaphthalene:Nad+ Oxidoreductase, EC 1.1.1.1
   1-Naphthalenemethanol + NAD ⇌ 1-Naphthaldehyde + NADH + H+  (cytosol)
   Genes: aaz:ADJ80_10465 or ret:RHE_PF00203
Subsystem: Naphthalene degradation

1. primary_alcohol:NAD+ oxidoreductase, EC 1.1.1.1, 1.1.1.71
   1-Alcohol + NAD ⇌ RCHO + NADH + H+  (cytosol)
   Genes: aaz:ADJ80_10465 or ret:RHE_PF00203
2. Probable Enoyl-Coa Hydratase/Isomerase, EC 4.2.1.-, 4.2.1.17, 4.2.1.55
   Crotonyl-CoA + H2O ⇌ (S)-3-Hydroxybutyryl-CoA  (cytosol)
   Genes: dex:HWD60_13890
Subsystem: Fatty Acid Degradation

1. Pyruvate Dehydrogenase, EC 1.2.1.-, 1.2.1.M10, 1.2.4.1
   NAD + CoA + Pyruvate ⇌ NADH + CO2 + Acetyl-CoA  (cytosol)
   Genes: aaz:ADJ80_07515 or aap:NT05HA_0656 or aaz:ADJ80_07520
Subsystem: pyruvate fermentation to acetate and lactate I

1. rxn07573, EC 1.1.1.-
   3-Oxostearoyl-CoA + NADPH + H+ ⇌ 3-Hydroxystearoyl-CoA + NADP  (cytosol)
   Genes: aaz:ADJ80_01325 or aaz:ADJ80_00215
Subsystem: Biosynthesis of unsaturated fatty acids

1. epsilon-Caprolactone lactonohydrolase, EC 3.1.1.-, 3.1.1.17
   2-Oxepanone + H2O → 6-Hydroxyhexanoate + H+  (cytosol)
   Genes: psl:Psta_4204 or kphy:AOZ06_24390
Subsystem: Caprolactam degradation

1. D-Arabinose-5-Phosphate Aldose-Ketose-Isomerase, EC 5.3.1.13
   D-Ribulose5-phosphate ⇌ D-Arabinose5-phosphate  (cytosol)
   Genes: aaz:ADJ80_08185
Subsystem: superpathway of (Kdo)2-lipid A biosynthesis

1. L-Lysine 2,3-aminomutase, EC 5.4.3.2
   L-Lysine ⇌ L-beta-Lysine  (cytosol)
   Genes: pbs:Plabr_0677
Subsystem: Lysine degradation

1. D-Ribose Pyranase, EC 5.-.-.-, 5.4.99.-, 5.4.99.62
   Ribose ⇌ beta-D-Ribofuranose  (cytosol)
   Genes: aan:D7S_00726
Subsystem: ribose phosphorylation

1. Perillyl-alcohol:NAD+ oxidoreductase, EC 1.1.1.144
   Perillyl alcohol + NAD ⇌ Perillaldehyde + NADH + H+  (cytosol)
   Genes: ag:AAC25032
2. 4-isopropenyl-7-methyloxepan-2-one lactonohydrolase, EC 3.1.1.83
   (4S,7R)-4-Isopropenyl-7-methyl-2-oxo-oxepanone + H2O → (3S)-6-Hydroxy-3-isopropenyl-heptanoate + H+  (cytosol)
   Genes: kphy:AOZ06_24390
Subsystem: Limonene and pinene degradation

1. Cmp-3-Deoxy-D-Manno-Oct-2-Ulosonate:(Kdo)2-Lipid Iva 3-Deoxy-D-Manno-Oct-2-Ulosonate Transferase [(2->8) Glycosidic Bond-Forming], EC 2.4.99.14
   CMP-KDO + kdo2-lipid iva ⇌ Kdo3-lipid IVA + CMP + H+  (cytosol)
   Genes: hhl:Halha_2401 or hor:Hore_18890 or aaz:ADJ80_03550
Subsystem: Kdo transfer to lipid IVA III (Chlamydia)

1. 3-Ketolactose Hydrolase, EC 3.2.1.23
   3-Ketolactose + H2O ⇌ 3-Keto-beta-D-galactose + beta-D-Glucose  (cytosol)
   Genes: aap:NT05HA_0966
Subsystem: lactose degradation II

1. 1-deoxy-1-imino-D-erythrose 4-phosphate synthase, EC 2.2.1.1
   Aminofructose 6-phosphate + ribose-5-phosphate ⇌ Iminoerythrose 4-phosphate + Sedoheptulose7-phosphate  (cytosol)
   Genes: aap:NT05HA_1122 or aap:NT05HA_1123 or aaz:ADJ80_02330
2. rxn04448, EC 4.2.1.144
   AminoDHS → AHBA + H2O + H+  (cytosol)
   Genes: ccz:CCALI_00632
Subsystem: Biosynthesis of ansamycins

1. Transketolase, Putative, EC 2.2.1.1
   D-fructose-6-phosphate + Glyceraldehyde3-phosphate ⇌ D-Erythrose4-phosphate + D-Xylulose5-phosphate  (cytosol)
   Genes: aap:NT05HA_1122 or aap:NT05HA_1123 or aaz:ADJ80_02330
2. Sedoheptulose 1,7-Bisphosphate D-Glyceraldehyde-3-Phosphate-Lyase, EC 4.1.2.-, 4.1.2.13
   Glycerone-phosphate + D-Erythrose4-phosphate ⇌ Sedoheptulose 1,7-bisphosphate  (cytosol)
   Genes: aaz:ADJ80_01360
Subsystem: Carbon fixation in photosynthetic organisms

1. Cis-4,5-Dihydroxycyclohexa-1(6),2-Diene-1,2-Dicarboxylate:Nad+ Oxidoreductase, EC 1.3.1.64
   Phthalate-4,5-cis-dihydrodiol + NAD → 4,5-Dihydroxyphthalate + NADH + H+  (cytosol)
   Genes: miv:C4E04_17825
Subsystem: Polycyclic aromatic hydrocarbon degradation

1. Atech2, EC 4.2.1.119, 4.2.1.17, 4.2.1.55
   3-Hydroxybutanoyl-CoA ⇌ H2O + Crotonyl-CoA  (cytosol)
   Genes: dex:HWD60_13890
Subsystem: unsaturated, even numbered fatty acid beta-oxidation

1. 2-Hydroxy-5-Methyl-Cis,Cis-Muconate 2-Oxo-5-Methyl-Cis-Muconate Isomerase, EC 5.3.2.-
   2-Hydroxy-5-methyl-cis,cis-muconate ⇌ 2-Oxo-5-methyl-cis-muconate  (cytosol)
   Genes: chro:CXB49_03850 or hpr:PARA_02190
Subsystem: Xylene degradation

1. Retinol Dehydrogenase, EC 1.1.1.1, 1.1.1.105
   Retinol + NAD ⇌ Retinal + NADH + H+  (cytosol)
   Genes: ret:RHE_PF00203
Subsystem: Retinol metabolism

1. Udp-N-Acetyl-D-Glucosamine:Undecaprenyl-Phosphate N-Acetyl-D-Glucosamine Phosphotransferase, EC 2.7.8.33
   UDP-N-acetylglucosamine + Undecaprenylphosphate ⇌ Undecaprenyl diphospho N-acetyl-glucosamine + UMP  (cytosol)
   Genes: gur:Gura_3046 or aap:NT05HA_0585
Subsystem: enterobacterial common antigen biosynthesis

1. Dtdp-3-Amino-3,4,6-Trideoxy-D-Glucose:2-Oxoglutarate Aminotransferase, EC 2.6.1.-
   dTDP-3-oxo-4,6-dideoxy-D-glucose + L-Glutamate ⇌ dTDP-3-amino-3,4,6-trideoxy-D-glucose + 2-Oxoglutarate  (cytosol)
   Genes: ahg:AHOG_15460
Subsystem: Polyketide sugar unit biosynthesis

1. 2-Oxoglutarate dehydrogenase complex, EC 1.2.1.M9, 1.2.4.2, 1.8.1.4
   NAD + CoA + 2-Oxoglutarate ⇌ NADH + CO2 + Succinyl-CoA  (cytosol)
   Genes: aaz:ADJ80_06740 or aaz:ADJ80_07520 or aaz:ADJ80_06745
Subsystem: superpathway of cytosolic glycolysis (plants), pyruvate dehydrogenase and TCA cycle

1. N-Acetyl-D-galactosaminyl-(N-acetylneuraminyl)-D-galactosyl-D- glucosylceramide N-acetylhexosaminohydrolase, EC 3.2.1.52
   GM2 + H2O ⇌ N-Acetyl-beta-D-galactosamine + GM3  (cytosol)
   Genes: aaz:ADJ80_06490
Subsystem: Glycosphingolipid biosynthesis - ganglio series

1. Atp:3'-Dephospho-Coa 5-Triphosphoribosyltransferase, EC 2.4.2.52, 2.7.8.25
   ATP + Dephospho-CoA ⇌ 2'-(5''-triphosphoribosyl)-3'-dephospho-CoA + Adenine  (cytosol)
   Genes: aaz:ADJ80_05720
Subsystem: citrate lyase activation

1. Carbonic acid hydro-lyase, EC 4.2.1.1
   H+ + H2CO3 ⇌ H2O + CO2  (cytosol)
   Genes: aap:NT05HA_0705 or sur:STAUR_2177
Subsystem: cyanate degradation

1. GDPmannose:dolichyl-phosphate O-beta-D-mannosyltransferase, EC 2.4.1.83
   GDP-mannose + Dolichyl phosphate + H+ ⇌ Dolichyl phosphate D-mannose + GDP  (cytosol)
   Genes: cnr:EB819_11965 or mgi:Mflv_3118
Subsystem: N-Glycan biosynthesis

1. Acrylamidase, EC 3.5.1.4
   Acrylamide + H2O → Acrylate + NH3  (cytosol)
   Genes: lagg:B0E33_10030 or vei:Veis_0353
Subsystem: Styrene degradation

1. 4-amino-5-aminomethyl-2-methylpyrimidine aminohydrolase, EC 3.5.99.2
   NH3 + Toxopyrimidine → (4-amino-2-methylpyrimidin-5-yl)methanaminium + H2O + H+  (cytosol)
   Genes: aseg:NCTC10977_00108
Subsystem: base-degraded thiamine salvage

1. acetyl-CoA:dTDP-3-amino-3,6-dideoxy-alpha-D-galactopyranose 3-N-acetyltransferase, EC 2.3.1.197
   dTDP-3-amino-3,6-dideoxy-alpha-D-galactopyranose + Acetyl-CoA → dTDP-3-N-acetyl-alpha-D-fucosamine + CoA + H+  (cytosol)
   Genes: ag:AAS55721
Subsystem: dTDP-3-acetamido-alpha-D-fucose biosynthesis

1. Toluene,NADPH:oxogen oxidoreductase (2-hydroxylating), EC 1.14.13.7
   Toluol + NADPH + O2 + H+ → o-Cresol + H2O + NADP  (cytosol)
   Genes: aql:BXU06_12775
2. o-Cresol,NADPH:oxogen oxidoreductase (2-hydroxylating), EC 1.14.13.7
   NADPH + O2 + H+ + o-Cresol → 3-Methylcatechol + H2O + NADP  (cytosol)
   Genes: aql:BXU06_12775
Subsystem: Toluene degradation

1. Farnesyl Diphosphate:Isopentenyl Diphosphate Farnesyl Cistransferase, EC 2.5.1.-
   Isopentenyldiphosphate + Farnesyldiphosphate → trans,trans,cis-Geranylgeranyl diphosphate + PPi + H+  (cytosol)
Subsystem: rubber biosynthesis

1. RXN-9458.ce
   2 Fe2+ [extracellular] ⇌ 2 Fe2+ [cytosol]
Subsystem: iron reduction and absorption

1. Trans-Rxn0-239.Cp
   Nitrate [extracellular] + Nitrite [extracellular] ⇌ Nitrite [cytosol] + Nitrate [cytosol]
Subsystem: nitrate reduction I (denitrification)

1. acyl-[acyl-carrier-protein] synthetase  (n-C10:0), EC 6.2.1.20
   Decanoate + ATP + ACP ⇌ PPi + AMP + H+ + Decanoyl-ACP  (cytosol)
Subsystem: 9-decynoate biosynthesis

1. (-)-Beta-Phellandrene Synthase, EC 4.2.3.52
   Geranyldiphosphate → PPi + H+ + (-)-beta-Phellandrene  (cytosol)
Subsystem: oleoresin monoterpene volatiles biosynthesis

1. L-Aspartate-4-Semialdehyde Hydro-Lyase (Adding Pyruvate And Cyclizing), EC 4.2.1.52
   Pyruvate + L-Aspartate4-semialdehyde → Dihydrodipicolinate + 2 H2O + H+  (cytosol)
Subsystem: L-lysine biosynthesis I

1. Udp-N-Acetyl-D-Mannosamine:N-Acetyl-Beta-D-Glucosaminyldiphosphoundecaprenol Beta-1,4-N-Acetylmannosaminyltransferase, EC 2.4.1.187
   Undecaprenyl diphospho N-acetyl-glucosamine + UDP-N-acetyl-D-mannosamine ⇌ N-Acetyl-beta-D-mannosaminyl-1,4-N-acetyl-D- glucosaminyldiphosphoundecaprenol + UDP  (cytosol)
Subsystem: poly(ribitol phosphate) wall teichoic acid biosynthesis I (B. subtilis)

1. rxn41427_c, EC 2.8.1.m
   3 H+ + H2S + L-Aspartate4-semialdehyde + 2 Reduced-ferredoxins ⇌ H2O + Homocysteine + 2 Oxidized-ferredoxins  (cytosol)
Subsystem: L-methionine biosynthesis IV (archaea)

1. NITROGENASE-RXN, EC 1.18.6.1
   16 H2O + 16 ATP + N2 + 8 Reduced-ferredoxins ⇌ 16 ADP + 16 Phosphate + 2 NH3 + 6 H+ + H2 + 8 Oxidized-ferredoxins  (cytosol)
Subsystem: nitrogen fixation I (ferredoxin)